Pathway: Valine, leucine and isoleucine biosynthesis - Diaphorobacter sp. HDW4A
KEGG pathway dih00290
Organism: Diaphorobacter sp. HDW4A (Prokaryotes > Bacteria > Betaproteobacteria > Diaphorobacter)
Genes are placed on KEGG's reference pathway by orthology. The organism may not use every step.
Class: Metabolism > Amino acid metabolism

Valine/isoleucine biosynthesis, pyruvate => valine / 2-oxobutanoate => isoleucine (module M00019, complete in this genome)
Step 1: Pyruvate => (S)-2-Acetolactate. (S)-2-Acetolactate + CO2 <=> 2 Pyruvate (R00226, EC 2.2.1.6). Catalysed by acetolactate synthase I/II/III large subunit: G7047_23115, G7047_25035, G7047_04210, G7047_04645, G7047_07560; acetolactate synthase I/III small subunit: ilvN (G7047_07565).
Step 2: (S)-2-Acetolactate <=> 3-Hydroxy-3-methyl-2-oxobutanoic acid (R05071, EC 1.1.1.86). Catalysed by ketol-acid reductoisomerase: ilvC (G7047_07570).
Step 3: 3-Hydroxy-3-methyl-2-oxobutanoic acid <=> (R)-2,3-Dihydroxy-3-methylbutanoate. (R)-2,3-Dihydroxy-3-methylbutanoate + NADP+ <=> 3-Hydroxy-3-methyl-2-oxobutanoic acid + NADPH + H+ (R04440, EC 1.1.1.86). Catalysed by ketol-acid reductoisomerase: ilvC.
  Alternative to steps 2-3: (S)-2-Acetolactate => (R)-2,3-Dihydroxy-3-methylbutanoate. (R)-2,3-Dihydroxy-3-methylbutanoate + NADP+ <=> (S)-2-Acetolactate + NADPH + H+ (R04439, EC 1.1.1.86). Catalysed by ketol-acid reductoisomerase: ilvC.
Step 4: (R)-2,3-Dihydroxy-3-methylbutanoate => 3-Methyl-2-oxobutanoic acid. (R)-2,3-Dihydroxy-3-methylbutanoate <=> 3-Methyl-2-oxobutanoic acid + H2O (R04441, EC 4.2.1.9). Catalysed by dihydroxy-acid dehydratase: ilvD (G7047_03330), ilvD (G7047_04880).
Step 5: 3-Methyl-2-oxobutanoic acid => L-Valine. L-Valine + 2-Oxoglutarate <=> 3-Methyl-2-oxobutanoic acid + L-Glutamate (R01214, EC 2.6.1.42). Catalysed by branched-chain amino acid aminotransferase: G7047_25060.
Step 6: New starting compound: 2-Oxobutanoate => (S)-2-Aceto-2-hydroxybutanoate. Pyruvate + 2-Oxobutanoate <=> (S)-2-Aceto-2-hydroxybutanoate + CO2 (R08648, EC 2.2.1.6). Catalysed by acetolactate synthase I/II/III large subunit: G7047_23115, G7047_25035, G7047_04210, G7047_04645, G7047_07560; acetolactate synthase I/III small subunit: ilvN.
Step 7: (S)-2-Aceto-2-hydroxybutanoate <=> (R)-3-Hydroxy-3-methyl-2-oxopentanoate (R05069, EC 1.1.1.86). Catalysed by ketol-acid reductoisomerase: ilvC.
Step 8: (R)-3-Hydroxy-3-methyl-2-oxopentanoate <=> (R)-2,3-Dihydroxy-3-methylpentanoate. (R)-2,3-Dihydroxy-3-methylpentanoate + NADP+ <=> (R)-3-Hydroxy-3-methyl-2-oxopentanoate + NADPH + H+ (R05068, EC 1.1.1.86). Catalysed by ketol-acid reductoisomerase: ilvC.
Step 9: (R)-2,3-Dihydroxy-3-methylpentanoate => (S)-3-Methyl-2-oxopentanoic acid. (R)-2,3-Dihydroxy-3-methylpentanoate <=> (S)-3-Methyl-2-oxopentanoic acid + H2O (R05070, EC 4.2.1.9). Catalysed by dihydroxy-acid dehydratase: ilvD.
Step 10: (S)-3-Methyl-2-oxopentanoic acid => L-Isoleucine. L-Isoleucine + 2-Oxoglutarate <=> (S)-3-Methyl-2-oxopentanoic acid + L-Glutamate (R02199, EC 2.6.1.42). Catalysed by branched-chain amino acid aminotransferase: G7047_25060.

Leucine biosynthesis, 2-oxoisovalerate => 2-oxoisocaproate (module M00432, complete in this genome)
Step 1: 3-Methyl-2-oxobutanoic acid + Acetyl-CoA => alpha-Isopropylmalate. alpha-Isopropylmalate + CoA <=> Acetyl-CoA + 3-Methyl-2-oxobutanoic acid + H2O (R01213, EC 2.3.3.13). Catalysed by 2-isopropylmalate synthase: leuA (G7047_23765), G7047_07575.
Step 2: alpha-Isopropylmalate <=> (2R,3S)-3-Isopropylmalate. alpha-Isopropylmalate <=> 2-Isopropylmaleate + H2O (R03968, EC 4.2.1.33). Catalysed by 3-isopropylmalate/(R)-2-methylmalate dehydratase large subunit: leuC (G7047_01395); 3-isopropylmalate/(R)-2-methylmalate dehydratase small subunit: leuD (G7047_01385). Then: (2R,3S)-3-Isopropylmalate <=> 2-Isopropylmaleate + H2O (R04001, EC 4.2.1.33). Catalysed by 3-isopropylmalate/(R)-2-methylmalate dehydratase large subunit: leuC; 3-isopropylmalate/(R)-2-methylmalate dehydratase small subunit: leuD.
Step 3: (2R,3S)-3-Isopropylmalate => 4-Methyl-2-oxopentanoate. (2R,3S)-3-Isopropylmalate + NAD+ <=> (2S)-2-Isopropyl-3-oxosuccinate + NADH + H+ (R04426, EC 1.1.1.85). Catalysed by 3-isopropylmalate dehydrogenase: leuB (G7047_01380). Then: 4-Methyl-2-oxopentanoate + CO2 <=> (2S)-2-Isopropyl-3-oxosuccinate (R01652). Non-enzymatic.

Isoleucine biosynthesis, pyruvate => 2-oxobutanoate (module M00535, partly present)
Step 1: Pyruvate => (R)-2-Methylmalate. Reaction R07399. No gene is listed for this step.
Step 2: (R)-2-Methylmalate => 2-Methylmaleate. (R)-2-Methylmalate <=> 2-Methylmaleate + H2O (R03896, EC 4.2.1.35). Catalysed by 3-isopropylmalate/(R)-2-methylmalate dehydratase large subunit: leuC; 3-isopropylmalate/(R)-2-methylmalate dehydratase small subunit: leuD.
Step 3: 2-Methylmaleate => D-erythro-3-Methylmalate. 2-Methylmaleate + H2O <=> D-erythro-3-Methylmalate (R03898, EC 4.2.1.35). Catalysed by 3-isopropylmalate/(R)-2-methylmalate dehydratase large subunit: leuC; 3-isopropylmalate/(R)-2-methylmalate dehydratase small subunit: leuD.
Step 4: D-erythro-3-Methylmalate => 2-Oxobutanoate. 2-Oxobutanoate + CO2 + NADH + H+ <=> D-erythro-3-Methylmalate + NAD+ (R00994, EC 1.1.1.85). Catalysed by 3-isopropylmalate dehydrogenase: leuB.

Further reactions
  L-Threonine => 2-Oxobutanoate. L-Threonine <=> 2-Oxobutanoate + Ammonia (R00996, EC 4.3.1.19). Catalysed by threonine dehydratase: ilvA (G7047_18425), G7047_23985, G7047_27300, G7047_06970.
  3-Methyl-2-oxobutanoic acid <=> L-Valine. L-Valine + Pyruvate <=> 3-Methyl-2-oxobutanoic acid + L-Alanine (R01215, EC 2.6.1.66). Catalysed by alanine-synthesizing transaminase: G7047_01505.
  L-Leucine <=> 4-Methyl-2-oxopentanoate. L-Leucine + 2-Oxoglutarate <=> 4-Methyl-2-oxopentanoate + L-Glutamate (R01090, EC 2.6.1.42). Catalysed by branched-chain amino acid aminotransferase: G7047_25060.

Modules complete in this genome
  Valine/isoleucine biosynthesis, pyruvate => valine / 2-oxobutanoate => isoleucine (M00019)
  Isoleucine biosynthesis, threonine => 2-oxobutanoate => isoleucine (M00570)
  Leucine biosynthesis, 2-oxoisovalerate => 2-oxoisocaproate (M00432)
